Organism: Geobacillus thermopakistaniensis. Proteins placed by automatic annotation (unreviewed entries).

Other members. Genes: T260_10185 (A0A7U9P679)

Pathway: L-arabinan degradation (glycan metabolism) in Geobacillus thermopakistaniensis.
